Transport of nucleotide sugars

Organism: Bos taurus
Source: Reactome R-BTA-727802

Inferred computationally, by protein orthology, from the curated human pathway; names of forms and residue numbers follow that pathway's proteins.

References, PMID: 19164095, 16981043, 12759756

Part of: Transport of vitamins, nucleosides, and related molecules

Steps (the source gives no order):

1. SLC35B4 mediates the transport of UDP-N-acetylglucosamine into the Golgi lumen
Inputs: UDP-GlcNAc [cytosol]
Outputs: UDP-GlcNAc [Golgi lumen]
Catalysed by: SLC35B4 [Golgi membrane], UDP-N-acetylglucosamine transmembrane transporter activity
Where:
  UDP-GlcNAc = UDP-N-acetyl-alpha-D-glucosamine(2-)
References, PMID: 15911612
Leads on, in another pathway, to: EXT1:EXT2 transfers GlcNAc to the heparan chain (in HS-GAG biosynthesis); EXTL3 dimer transfers GlcNAc to the GAG linker (in HS-GAG biosynthesis); B3GNT1,2,3,4,7 add GlcNAc to form Keratan-PG (in Keratan sulfate biosynthesis)

2. SLC35A1 exchanges CMP-Neu5Ac for CMP
Inputs: CMP-Neu5Ac [cytosol] + CMP [Golgi lumen]
Outputs: CMP-Neu5Ac [Golgi lumen] + CMP [cytosol]
Catalysed by: SLC35A1 [Golgi membrane], CMP-N-acetylneuraminate transmembrane transporter activity
Where:
  CMP-Neu5Ac = CMP-N-acetyl-beta-neuraminate(2-)
  CMP = cytidine 5'-monophosphate(2-)
References, PMID: 9010752, 15576474
Leads on, in another pathway, to: ST6GAL1,2 transfer Neu5Ac to terminal Gal (alpha-2,6 link) (in Sialic acid metabolism); ST8SIA1-6 transfer Neu5Ac to terminal Neu5Ac residues (in Sialic acid metabolism); ST3GAL5 transfers NeuNAc to ceramides (in Glycosphingolipid biosynthesis); ST3GAL1-6 transfer Neu5Ac to terminal Gal (alpha-2,3 link) (in Sialic acid metabolism); ST6GALNAC1-6 transfer Neu5Ac to terminal GalNAc (alpha-2,6 link) (in Sialic acid metabolism)

3. SLC35A3 exchanges UDP-GlcNAc for UMP
Inputs: UMP [Golgi lumen] + UDP-GlcNAc [cytosol]
Outputs: UDP-GlcNAc [Golgi lumen] + UMP [cytosol]
Catalysed by: SLC35A3 [Golgi membrane], UDP-N-acetylglucosamine transmembrane transporter activity
Where:
  UMP = uridine 5'-monophosphate(2-)
References, PMID: 10393322
Leads on, in another pathway, to: EXT1:EXT2 transfers GlcNAc to the heparan chain (in HS-GAG biosynthesis); EXTL3 dimer transfers GlcNAc to the GAG linker (in HS-GAG biosynthesis); B3GNT1,2,3,4,7 add GlcNAc to form Keratan-PG (in Keratan sulfate biosynthesis)

4. SLC35B2,3 exchange cytosolic PAPS with Golgi PAP
Inputs: PAPS [cytosol] + PAP [Golgi lumen]
Outputs: PAP [cytosol] + PAPS [Golgi lumen]
Catalysed by: PAPST1,2 [Golgi membrane], 3'-phosphoadenosine 5'-phosphosulfate transmembrane transporter activity
Where:
  PAPS = 3'-phosphonato-5'-adenylyl sulfate(4-)
  PAP = adenosine 3',5'-bismonophosphate(4-)
  PAPST1,2 = any of SLC35B2, SLC35B3
References, PMID: 35325049, 12716889, 16492677, 8619989
Follows, from another pathway: adenylyl sulfate (APS) + ATP => PAPS + ADP (in Transport and metabolism of PAPS)
Leads on, in another pathway, to: NDST1-4 can sulfate a glucosamine residue in heparan to form heparan sulfate (HS) (in HS-GAG biosynthesis); HS6STs sulfate GlcN at C6 in heparan sulfate/heparin (in HS-GAG biosynthesis); CHST1 transfers sulfate to Gal on keratan chain (in Keratan sulfate biosynthesis); CHST10 sulfates matriglycan chain (in Matriglycan biosynthesis on DAG1); TPST1,2 transfer SO4(2-) from PAPS to PODXL2 (in Cytosolic sulfonation of small molecules); CHST11,12,13,9 transfer sulfate to (4-)GalNAc (in CS-GAG biosynthesis); Sulfation of GlcNAc residues on Keratan-PG forms KSPG (in Keratan sulfate biosynthesis); CHST15 transfers sulfate to (6-)GalNAc-4-sulfate (in CS-GAG biosynthesis); Dermatan sulfate can be further sulfated on position 2 of iduronate (in DS-GAG biosynthesis); HS3ST2-6 sulfate GlcN at C3 in heparan sulfate (in HS-GAG biosynthesis); TPST1,2 transfer SO4(2-) from PAPS to FVIII (in Gamma carboxylation, hypusinylation, hydroxylation, and arylsulfatase activation); Chondroitin can be sulfated on position 6 of GalNAc by CHST3,7 (in CS-GAG biosynthesis); CHST15 transfers sulfate to (6-)GalNAc-4-sulfate (in DS-GAG biosynthesis); HS2ST1 trimer sulfates IdoA at C2 in heparan sulfate (in HS-GAG biosynthesis); HS3ST1 sulfates GlcN at C3 in heparan sulfate (in HS-GAG biosynthesis); CHST14 transfers SO4(2-) to GalNAc in dermatan or DS (in DS-GAG biosynthesis); CHST4 transfers SO4(2-) from PAPS to Core 2 mucins (in O-linked glycosylation of mucins)

5. SLC35D1 hexamer transports UDP-GlcA, UDP-GlcNAc from cytosol to endoplasmic reticulum lumen
Inputs: UDP-GlcNAc [cytosol] + UDP-GlcA [cytosol]
Outputs: UDP-GlcNAc [endoplasmic reticulum lumen] + UDP-GlcA [endoplasmic reticulum lumen]
Catalysed by: SLC35D1 hexamer [endoplasmic reticulum membrane], UDP-glucuronate transmembrane transporter activity
Where:
  UDP-GlcA = UDP-alpha-D-glucuronate(3-)
  SLC35D1 hexamer = complex of 6 SLC35D2 (SLC35D1)
References, PMID: 11322953
Follows, from another pathway: UDP-glucose is oxidised to UDP-glucuronate (in Formation of the active cofactor, UDP-glucuronate)

6. SLC35D2 mediates the antiport of GDP-mannose in exchange for GMP
Inputs: GMP [Golgi lumen] + GDP-Man [cytosol]
Outputs: GMP [cytosol] + GDP-Man [Golgi lumen]
Catalysed by: SLC35D2 [Golgi membrane], nucleotide-sugar transmembrane transporter activity
Where:
  GMP = guanosine 5'-monophosphate(2-)
  GDP-Man = GDP-alpha-D-mannose(2-)
References, PMID: 15082721, 15607426

7. SLC35A2 exchanges UDP-Gal, UDP-GalNAc for UMP
Inputs: UDP-Gal, UDP-GalNAc [cytosol] + UMP [Golgi lumen]
Outputs: UMP [cytosol] + UDP-Gal, UDP-GalNAc [Golgi lumen]
Catalysed by: SLC35A2 [Golgi membrane], UDP-galactose transmembrane transporter activity
Where:
  UDP-Gal, UDP-GalNAc = any of UDP-Gal, UDP-GalNAc
  UDP-Gal = UDP-alpha-D-galactose(2-)
  UDP-GalNAc = UDP-N-acetyl-D-galactosamine(2-)
References, PMID: 8889805, 11784306
Leads on, in another pathway, to: Galactose is the second sugar added in the tetrasaccharide linker (in Glycosaminoglycan-protein linkage region biosynthesis); B4GALTs transfer Gal to a branch of keratan (in Keratan sulfate biosynthesis); GalNAc is added to chondroitin (in CS-GAG biosynthesis); CSGALNACTs transfer GalNAc to CS linker glycan (in CS-GAG biosynthesis); B4GALTs transfer Gal to the N-glycan precursor (in Keratan sulfate biosynthesis); Glc + UDP-Gal => Lac + UDP (in Lactose synthesis); B3GALT6 transfers Gal to the tetrasaccharide linker (in Glycosaminoglycan-protein linkage region biosynthesis); B4GALTs transfer Gal to the keratan chain (in Keratan sulfate biosynthesis)

8. SLC35B4 mediates the transport of UDP-xylose into the Golgi lumen
Inputs: UDP-Xyl [cytosol]
Outputs: UDP-Xyl [Golgi lumen]
Catalysed by: SLC35B4 [Golgi membrane], UDP-xylose transmembrane transporter activity
Where:
  UDP-Xyl = UDP-alpha-D-xylose(2-)
References, PMID: 15911612
Leads on, in another pathway, to: XYLTs transfer Xyl to core protein (in Glycosaminoglycan-protein linkage region biosynthesis)

9. SLC35C1 transports GDP-Fuc from cytosol to Golgi lumen
Inputs: GMP [Golgi lumen] + GDP-Fuc [cytosol]
Outputs: GDP-Fuc [Golgi lumen] + GMP [cytosol]
Catalysed by: SLC35C1 [Golgi membrane], GDP-fucose transmembrane transporter activity
Where:
  GDP-Fuc = GDP-beta-L-fucose(2-)
References, PMID: 11326280, 27738779
Follows, from another pathway: GFUS dimer reduces GDP-KDGal to GDP-Fuc (in GDP-fucose biosynthesis); FPGT transfers guanylyl group from GTP to Fuc1P to form GDP-Fuc (in GDP-fucose biosynthesis)
Leads on, in another pathway, to: FUT3 transfers L-fucose to Gal1,3GlcNAc (in Reactions specific to the complex N-glycan synthesis pathway); FUT8 transfers fucosyl group from GDP-Fuc to GlcNAc of NGP (in Reactions specific to the complex N-glycan synthesis pathway)

10. SLC35D2 exchanges UDP-GlcNAc for UMP
Inputs: UMP [Golgi lumen] + UDP-GlcNAc [cytosol]
Outputs: UDP-GlcNAc [Golgi lumen] + UMP [cytosol]
Catalysed by: SLC35D2 [Golgi membrane], nucleotide-sugar transmembrane transporter activity
References, PMID: 15082721, 15607426
Leads on, in another pathway, to: EXT1:EXT2 transfers GlcNAc to the heparan chain (in HS-GAG biosynthesis); EXTL3 dimer transfers GlcNAc to the GAG linker (in HS-GAG biosynthesis); B3GNT1,2,3,4,7 add GlcNAc to form Keratan-PG (in Keratan sulfate biosynthesis)

11. SLC35D2 exchanges UDP-D-glucose for UMP
Inputs: UMP [Golgi lumen] + UDP-Glc [cytosol]
Outputs: UMP [cytosol] + UDP-Glc [Golgi lumen]
Catalysed by: SLC35D2 [Golgi membrane], nucleotide-sugar transmembrane transporter activity
Where:
  UDP-Glc = UDP-alpha-D-glucose(2-)
References, PMID: 15082721, 15607426

Genes (9): SLC35A1, SLC35A2, SLC35A3, SLC35B2, SLC35B3, SLC35B4, SLC35C1, SLC35D1, SLC35D2